# Amino sugar and nucleotide sugar metabolism - Aeromicrobium sp. A1-2
KEGG pathway aeb00520
Organism: Aeromicrobium sp. A1-2 (Prokaryotes > Bacteria > Actinomycetota > Aeromicrobium)
Genes are placed on KEGG's reference pathway by orthology. The organism may not use every step.
Class: Metabolism > Glycan biosynthesis and metabolism

## UDP-MurNAc biosynthesis, Fru-6P => UDP-MurNAc (module M00995, complete in this genome)
1. D-Fructose 6-phosphate => D-Glucosamine 6-phosphate. L-Glutamine + D-Fructose 6-phosphate <=> L-Glutamate + D-Glucosamine 6-phosphate (R00768, EC 2.6.1.16). Catalysed by glutamine---fructose-6-phosphate transaminase (isomerizing): glmS (C6I20_01705).
2. D-Glucosamine 6-phosphate <=> alpha-D-Glucosamine 1-phosphate. alpha-D-Glucosamine 1-phosphate <=> D-Glucosamine 6-phosphate (R02060, EC 5.4.2.10). Catalysed by phosphoglucosamine mutase: C6I20_01685.
3. alpha-D-Glucosamine 1-phosphate => N-Acetyl-alpha-D-glucosamine 1-phosphate. Acetyl-CoA + alpha-D-Glucosamine 1-phosphate <=> CoA + N-Acetyl-alpha-D-glucosamine 1-phosphate (R05332, EC 2.3.1.157). Catalysed by bifunctional UDP-N-acetylglucosamine pyrophosphorylase / glucosamine-1-phosphate N-acetyltransferase: glmU (C6I20_12150).
4. N-Acetyl-alpha-D-glucosamine 1-phosphate => UDP-N-acetyl-alpha-D-glucosamine. UTP + N-Acetyl-alpha-D-glucosamine 1-phosphate <=> Diphosphate + UDP-N-acetyl-alpha-D-glucosamine (R00416, EC 2.7.7.23). Catalysed by bifunctional UDP-N-acetylglucosamine pyrophosphorylase / glucosamine-1-phosphate N-acetyltransferase: glmU.
5. UDP-N-acetyl-alpha-D-glucosamine => UDP-N-acetyl-3-(1-carboxyvinyl)-D-glucosamine. Phosphoenolpyruvate + UDP-N-acetyl-alpha-D-glucosamine <=> UDP-N-acetyl-3-(1-carboxyvinyl)-D-glucosamine + Orthophosphate (R00660, EC 2.5.1.7). Catalysed by UDP-N-acetylglucosamine 1-carboxyvinyltransferase: C6I20_07015.
6. UDP-N-acetyl-3-(1-carboxyvinyl)-D-glucosamine => UDP-N-acetylmuramate. UDP-N-acetylmuramate + NAD+ <=> UDP-N-acetyl-3-(1-carboxyvinyl)-D-glucosamine + NADH + H+ (R03191, EC 1.3.1.98). Catalysed by UDP-N-acetylmuramate dehydrogenase: C6I20_01225. Alternatively: UDP-N-acetylmuramate + NADP+ <=> UDP-N-acetyl-3-(1-carboxyvinyl)-D-glucosamine + NADPH + H+ (R03192, EC 1.3.1.98). Catalysed by UDP-N-acetylmuramate dehydrogenase: C6I20_01225.

## GDP-Man biosynthesis, Fru-6P => GDP-Man (module M01000, complete in this genome)
1. D-Fructose 6-phosphate <=> D-Mannose 6-phosphate. D-Mannose 6-phosphate <=> D-Fructose 6-phosphate (R00772, EC 5.3.1.8). Catalysed by mannose-6-phosphate isomerase: manA (C6I20_13270).
2. D-Mannose 6-phosphate <=> D-Mannose 1-phosphate (R01818, EC 5.4.2.8). Catalysed by phosphomannomutase: C6I20_02230, C6I20_11345.
3. D-Mannose 1-phosphate <=> GDP-mannose. GTP + D-Mannose 1-phosphate <=> Diphosphate + GDP-mannose (R00885, EC 2.7.7.13). Catalysed by mannose-1-phosphate guanylyltransferase: C6I20_13265.

## UDP-Galf biosynthesis, UDP-Glc => UDP-Galf (module M01004, complete in this genome)
1. UDP-glucose <=> UDP-alpha-D-galactose (R00291, EC 5.1.3.2). Catalysed by UDP-glucose 4-epimerase: C6I20_00770, galE (C6I20_08215).
2. UDP-alpha-D-galactose <=> UDP-alpha-D-galactofuranose (R00505, EC 5.4.99.9). Catalysed by UDP-galactopyranose mutase: glf (C6I20_04385).

## UDP-Glc biosynthesis, Glc => UDP-Glc (module M00549, partly present)
1. alpha-D-Glucose => alpha-D-Glucose 6-phosphate. ATP + alpha-D-Glucose <=> ADP + alpha-D-Glucose 6-phosphate (R01786, EC 2.7.1.2). Catalysed by glucokinase: C6I20_05550, C6I20_05555.
2. alpha-D-Glucose 6-phosphate <=> D-Glucose 1-phosphate. Reaction R00959. No gene is listed for this step.
3. D-Glucose 1-phosphate <=> UDP-glucose. UTP + D-Glucose 1-phosphate <=> Diphosphate + UDP-glucose (R00289, EC 2.7.7.9). Catalysed by UTP--glucose-1-phosphate uridylyltransferase: C6I20_12420.

## Further reactions
alpha-D-Galactose => alpha-D-Galactose 1-phosphate. ATP + alpha-D-Galactose <=> ADP + alpha-D-Galactose 1-phosphate (R01092, EC 2.7.1.6). Catalysed by galactokinase: galK (C6I20_02095).
UDP-N-acetyl-alpha-D-glucosamine <=> UDP-N-acetyl-D-mannosamine (R00420, EC 5.1.3.14). Catalysed by UDP-N-acetylglucosamine 2-epimerase (non-hydrolysing): C6I20_13500.
alpha-D-Glucose 6-phosphate <=> beta-D-Fructose 6-phosphate (R02740, EC 5.3.1.9). Catalysed by glucose-6-phosphate isomerase: C6I20_06420.
alpha-D-Glucose 6-phosphate <=> D-Fructose 6-phosphate (R13199, EC 5.3.1.9). Catalysed by glucose-6-phosphate isomerase: C6I20_06420.
D-Glucose 1-phosphate => dTDP-glucose. dTTP + D-Glucose 1-phosphate <=> Diphosphate + dTDP-glucose (R02328, EC 2.7.7.24). Catalysed by glucose-1-phosphate thymidylyltransferase: rfbA (C6I20_12545).
UDP-L-arabinose <=> UDP-L-arabinofuranose (R09009, EC 5.4.99.9). Catalysed by UDP-galactopyranose mutase: glf.
GDP-mannose <=> GDP-L-galactose (R00889, EC 5.1.3.18). Catalysed by GDP-D-mannose 3', 5'-epimerase: C6I20_14180.
GDP-mannose <=> GDP-L-gulose (R07672, EC 5.1.3.18). Catalysed by GDP-D-mannose 3', 5'-epimerase: C6I20_14180.
D-Fructose => D-Fructose 6-phosphate. ATP + D-Fructose <=> ADP + D-Fructose 6-phosphate (R00760, EC 2.7.1.4). Catalysed by fructokinase: C6I20_16590.

## Modules complete in this genome
UDP-GlcNAc biosynthesis, prokaryotes, Fru-6P => UDP-GlcNAc (M00909)
UDP-MurNAc biosynthesis, Fru-6P => UDP-MurNAc (M00995)
UDP-Galf biosynthesis, UDP-Glc => UDP-Galf (M01004)
GDP-Man biosynthesis, Fru-6P => GDP-Man (M01000)
